Organism: Beta vulgaris
Source: MapMan bin assignment (PLAZA 5.0)

Genes assigned to this bin (1):
- EL10Ac5g11894

MapMan bin: Phytohormone action > strigolactone > perception and signal transduction > signal transducer (KUF1)
Identifier: 11.9.2.4
Parent bin: Phytohormone action > strigolactone > perception and signal transduction
